L-leucine biosynthesis in Niallia alba

Class: Amino-acid biosynthesis. Proteins placed by automatic annotation (unreviewed entries).

Sub-pathway: L-leucine from 3-methyl-2-oxobutanoate
Step 1 of 4: 2-isopropylmalate synthase (EC 2.3.3.13). Genes: leuA (HHU08_17105, A0A7Y0KA55)
  3-methyl-2-oxobutanoate + acetyl-CoA + H2O = (2S)-2-isopropylmalate + CoA + H(+) [RHEA:21524]
Step 2 of 4: 3-isopropylmalate dehydratase (EC 4.2.1.33). Genes: leuD (HHU08_17085, A0A7Y0KAI1), leuC (HHU08_17090, A0A7Y0KAK4)
  (2R,3S)-3-isopropylmalate = (2S)-2-isopropylmalate [RHEA:32287]
Step 3 of 4: 3-isopropylmalate dehydrogenase (EC 1.1.1.85). Genes: leuB (HHU08_17100, A0A7Y0KAU1)
  (2R,3S)-3-isopropylmalate + NAD(+) = 4-methyl-2-oxopentanoate + CO2 + NADH [RHEA:32271]
Step 4 of 4: branched-chain-amino-acid transaminase (EC 2.6.1.42). Genes: HHU08_12455 (A0A7Y0PMH6)
  L-leucine + 2-oxoglutarate = 4-methyl-2-oxopentanoate + L-glutamate [RHEA:18321]
  L-valine + 2-oxoglutarate = 3-methyl-2-oxobutanoate + L-glutamate [RHEA:24813]
  L-isoleucine + 2-oxoglutarate = (S)-3-methyl-2-oxopentanoate + L-glutamate [RHEA:24801]
